CDP-diacylglycerol biosynthesis in Syntrophotalea carbinolica DSM 2380

Class: Phospholipid metabolism. Proteins placed by automatic annotation (unreviewed entries).

Sub-pathway: CDP-diacylglycerol from sn-glycerol 3-phosphate
Step 2 of 3: 1-acylglycerol-3-phosphate O-acyltransferase (EC 2.3.1.51). Genes: Pcar_0644 (Q3A6V4)
  a 1-acyl-sn-glycero-3-phosphate + an acyl-CoA = a 1,2-diacyl-sn-glycero-3-phosphate + CoA [RHEA:19709]
Step 3 of 3: phosphatidate cytidylyltransferase (EC 2.7.7.41). Genes: ynbB (Pcar_2778, Q3A0U4), cdsA (Pcar_1916, Q3A3A0)
  a 1,2-diacyl-sn-glycero-3-phosphate + CTP + H(+) = a CDP-1,2-diacyl-sn-glycerol + diphosphate [RHEA:16229]
